One subsystem of EMBL GEMs Bartonella ancashensis 20 00, a genome-scale metabolic model of Bartonella ancashensis 20 00: 3 reactions.
The model file names no subsystems; reactions are grouped by the subsystem or pathway that their identifiers have in BiGG, VMH, KEGG or MetaCyc, so a group may be only a fragment of its pathway.

- FADH2 + Menaquinone 8 -> FAD + Menaquinol 8 in the cytosol. Menaquinone:FAD oxidoreductase, no gene assigned.
- 2 Fe3+ [extracellular space] + Ubiquinol [cytosol] -> 2 Fe2+ [extracellular space] + 2 H+ [extracellular space] + Ubiquinone [cytosol]. Quinon:iron(III) oxidoreductase, no gene assigned.
- 2 H2 + NADP+ + Ferredoxin (oxidized form 4:2) <-> 3 H+ + NADPH + Ferredoxin (reduced form 4:2) in the cytosol. Ferredoxin NADPH linked hydrogenase, no gene assigned.

Subsystem: Energy Metabolism